A KEGG organism pathway
Organism: Actinomyces respiraculi (Prokaryotes > Bacteria > Actinomycetota > Actinomyces)
Derived from the reference map by orthology, which does not show that the pathway is active here.

Reactions:
- 2-Oxoadipate => Glutaryl-CoA. 2-Oxoadipate + CoA + NAD+ <=> Glutaryl-CoA + CO2 + NADH + H+ (R01933, EC 1.2.1.-). Catalysed by dihydrolipoyl dehydrogenase: lpdA (ID810_05725).
- Acetoacetyl-CoA => Acetyl-CoA. 2 Acetyl-CoA <=> CoA + Acetoacetyl-CoA (R00238, EC 2.3.1.9). Catalysed by acetyl-CoA C-acetyltransferase: ID810_04810.

Name of this pathway: Tryptophan metabolism - Actinomyces respiraculi
KEGG pathway arep00380
Class: Metabolism > Amino acid metabolism
